Degradation of flavonoids - Mycobacteroides sp. PCS013
KEGG pathway myy00946
Organism: Mycobacteroides sp. PCS013
The steps and any description are KEGG's general ones. This genome's genes are matched to them by orthology.
Only part of this genome's gene assignments is listed here.
Class: Metabolism > Biosynthesis of other secondary metabolites

Reactions
  Daidzin => Daidzein. Daidzin + H2O <=> Daidzein + beta-D-Glucose (R13051, EC 3.2.1.21). Catalysed by beta-glucosidase: RHO23_11375.
  Genistin => Genistein. Genistin + H2O <=> Genistein + beta-D-Glucose (R13052, EC 3.2.1.21). Catalysed by beta-glucosidase: RHO23_11375.
  Isoquercitrin => Quercetin. Isoquercitrin + H2O <=> Quercetin + beta-D-Glucose (R13065, EC 3.2.1.21). Catalysed by beta-glucosidase: RHO23_11375.
  Naringenin 7-O-beta-D-glucoside => Naringenin. Naringenin 7-O-beta-D-glucoside + H2O <=> Naringenin + beta-D-Glucose (R13081, EC 3.2.1.21). Catalysed by beta-glucosidase: RHO23_11375.
